Organism: Mus musculus
Source: Rat Genome Database disease ontology annotations
Evidence codes: ISO sequence orthology

Genes annotated directly (1):
- Nadk2 (NAD kinase 2, mitochondrial): ISO from ClinVar PMID:25741868

Further genes annotated to more specific terms (2):
Aldh4a1, Prodh

Disease: hyperprolinemia
An amno acid metabolic disorder that is characterized by the excess of proline in the blood.
Identifier: DOID:0080541
Synonyms: hyperprolinemias; prolinemia; prolinuria; pyrroline carboxylate dehydrogenase deficiency
Parent terms: is a amino acid metabolic disorder
Child terms with annotated genes: hyperprolinemia type 1 (1); hyperprolinemia type 2 (1)
